Organism: Cellvibrio japonicus Ueda107. Proteins placed by automatic annotation (unreviewed entries).

Member: preQ1 synthase (EC 1.7.1.13). Genes: queF (CJA_1554, B3PE46)
  7-aminomethyl-7-carbaguanine + 2 NADP(+) = 7-cyano-7-carbaguanine + 2 NADPH + 3 H(+) [RHEA:13409]
Member: tRNA-guanosine(34) preQ1 transglycosylase (EC 2.4.2.29). Genes: tgt (CJA_1457, B3PDJ7)
  7-aminomethyl-7-carbaguanine + guanosine(34) in tRNA = 7-aminomethyl-7-carbaguanosine(34) in tRNA + guanine [RHEA:24104]
Member: S-adenosylmethionine:tRNA ribosyltransferase-isomerase (EC 2.4.99.17). Genes: queA (CJA_1456, B3PDJ6)
  7-aminomethyl-7-carbaguanosine(34) in tRNA + S-adenosyl-L-methionine = epoxyqueuosine(34) in tRNA + adenine + L-methionine + 2 H(+) [RHEA:32155]
Member: epoxyqueuosine reductase (EC 1.17.99.6). Genes: queG (CJA_3093, B3PDD5)
  epoxyqueuosine(34) in tRNA + AH2 = queuosine(34) in tRNA + A + H2O [RHEA:32159]

Pathway: tRNA-queuosine biosynthesis (trna modification) in Cellvibrio japonicus Ueda107.
